Carbohydrate metabolism > nucleotide sugar biosynthesis > UDP-D-galacturonic acid biosynthesis > salvage biosynthesis
Selaginella moellendorffii, MapMan bin assignment (PLAZA 5.0)

Identifier: 3.13.4.2
Parent bin: Carbohydrate metabolism > nucleotide sugar biosynthesis > UDP-D-galacturonic acid biosynthesis
Child terms with annotated genes: Carbohydrate metabolism > nucleotide sugar biosynthesis > UDP-D-galacturonic acid biosynthesis > salvage biosynthesis > galacturonokinase (1)

Carbohydrate metabolism > nucleotide sugar biosynthesis > UDP-D-galacturonic acid biosynthesis > salvage biosynthesis > galacturonokinase (1):
SMO356G0298
